Pathway: Riboflavin metabolism - Methylorubrum thiocyanatum JCM 10893
KEGG pathway mthc00740
Organism: Methylorubrum thiocyanatum JCM 10893
Projected from a reference pathway through KEGG orthologs, so not all of it need apply to this organism.
Only part of this genome's gene assignments is listed here.
Class: Metabolism > Metabolism of cofactors and vitamins

Reactions:
GTP => 2,5-Diamino-6-(5-phospho-D-ribosylamino)pyrimidin-4(3H)-one. GTP + 4 H2O <=> Formate + 2,5-Diamino-6-(5-phospho-D-ribosylamino)pyrimidin-4(3H)-one + 2 Orthophosphate (R00425, EC 3.5.4.25). Catalysed by 3,4-dihydroxy 2-butanone 4-phosphate synthase / GTP cyclohydrolase II: ribB (JCM10893A_07860).
D-Ribulose 5-phosphate => L-3,4-Dihydroxybutan-2-one 4-phosphate. D-Ribulose 5-phosphate <=> L-3,4-Dihydroxybutan-2-one 4-phosphate + Formate (R07281, EC 4.1.99.12). Catalysed by 3,4-dihydroxy 2-butanone 4-phosphate synthase / GTP cyclohydrolase II: ribB.
Reduced FMN => Dimethylbenzimidazole. Reduced FMN + Oxygen <=> Dimethylbenzimidazole + D-Erythrose 4-phosphate + H2O (R09083, EC 1.13.11.79). Catalysed by 5,6-dimethylbenzimidazole synthase: bluB (JCM10893A_18450).
